One subsystem of EMBL GEMs Helicobacter muridarum ST1, a genome-scale metabolic model of Helicobacter muridarum ST1: 3 reactions and 2 genes.
The model file names no subsystems; reactions are grouped by the subsystem or pathway that their identifiers have in BiGG, VMH, KEGG or MetaCyc, so a group may be only a fragment of its pathway.

1. Dihydroneopterin aldolase
   Dihydroneopterin → Glycolaldehyde + 2 Amino 4 hydroxy 6 hydroxymethyl 7 8 dihydropteridine  (cytosol)

2. Dihydropteroate synthase
   4-Aminobenzoate + 2 Amino 4 hydroxy 6 hydroxymethyl 7 8 dihydropteridine → Dihydropteroate + H2O  (cytosol)
   Genes: WP_034556640.1

3. PABB, EC 2.6.1.85
   Chorismate + Ammonium → 4-amino-4-deoxychorismate + H2O  (cytosol)
   Genes: WP_052089832.1

Subsystem: Folate biosynthesis